Pathway: Glycerophospholipid metabolism - Legionella jordanis
KEGG pathway ljr00564
Organism: Legionella jordanis (Prokaryotes > Bacteria > other Gammaproteobacteria > Legionella)
The steps and any description are KEGG's general ones. This genome's genes are matched to them by orthology.
Class: Metabolism > Lipid metabolism

Phosphatidylethanolamine (PE) biosynthesis, PA => PS => PE (module M00093, complete in this genome)
1. Phosphatidate => CDP-diacylglycerol. CTP + Phosphatidate <=> Diphosphate + CDP-diacylglycerol (R01799, EC 2.7.7.41). Catalysed by phosphatidate cytidylyltransferase: cdsA (NCTC11533_00477).
2. CDP-diacylglycerol => Phosphatidylserine. CDP-diacylglycerol + L-Serine <=> CMP + Phosphatidylserine (R01800, EC 2.7.8.8). Catalysed by CDP-diacylglycerol---serine O-phosphatidyltransferase: pssA (NCTC11533_00451).
3. Phosphatidylserine => Phosphatidylethanolamine. Phosphatidylserine <=> Phosphatidylethanolamine + CO2 (R02055, EC 4.1.1.65). Catalysed by phosphatidylserine decarboxylase: psd (NCTC11533_02830).

Further reactions
sn-Glycero-3-phosphocholine => sn-Glycerol 3-phosphate + Choline. sn-Glycero-3-phosphocholine + H2O <=> Choline + sn-Glycerol 3-phosphate (R01030, EC 3.1.4.46). Catalysed by glycerophosphoryl diester phosphodiesterase: ugpQ (NCTC11533_01984), NCTC11533_02824.
sn-Glycerol 3-phosphate <=> Glycerone phosphate. sn-Glycerol 3-phosphate + NAD+ <=> Glycerone phosphate + NADH + H+ (R00842, EC 1.1.1.94). Catalysed by glycerol-3-phosphate dehydrogenase (NAD(P)+): gpsA (NCTC11533_00671).
1-Acyl-sn-glycerol 3-phosphate => Phosphatidate. Phosphatidate + CoA <=> 1-Acyl-sn-glycerol 3-phosphate + Acyl-CoA (R02241, EC 2.3.1.51). Catalysed by 1-acyl-sn-glycerol-3-phosphate acyltransferase: plsC (NCTC11533_02594).
sn-Glycerol 3-phosphate <=> Glycerone phosphate. sn-Glycerol 3-phosphate + NADP+ <=> Glycerone phosphate + NADPH + H+ (R00844, EC 1.1.1.94). Catalysed by glycerol-3-phosphate dehydrogenase (NAD(P)+): gpsA.
sn-Glycerol 3-phosphate <=> Glycerone phosphate. sn-Glycerol 3-phosphate + FAD <=> Glycerone phosphate + FADH2 (R00848, EC 1.1.5.3). Catalysed by glycerol-3-phosphate dehydrogenase: glpA (NCTC11533_01241).
sn-Glycerol 3-phosphate => 1-Acyl-sn-glycerol 3-phosphate. Acyl phosphate + sn-Glycerol 3-phosphate <=> 1-Acyl-sn-glycerol 3-phosphate + Orthophosphate (R12241, EC 2.3.1.275). Catalysed by acyl phosphate:glycerol-3-phosphate acyltransferase: plsY (NCTC11533_00427).
sn-Glycero-3-phosphoethanolamine => Ethanolamine + sn-Glycerol 3-phosphate. sn-Glycero-3-phosphoethanolamine + H2O <=> Ethanolamine + sn-Glycerol 3-phosphate (R01470, EC 3.1.4.46). Catalysed by glycerophosphoryl diester phosphodiesterase: ugpQ, NCTC11533_02824.
CDP-diacylglycerol => Phosphatidylglycerophosphate. CDP-diacylglycerol + sn-Glycerol 3-phosphate <=> CMP + Phosphatidylglycerophosphate (R01801, EC 2.7.8.5). Catalysed by CDP-diacylglycerol---glycerol-3-phosphate 3-phosphatidyltransferase: pgsA (NCTC11533_00662).
Phosphatidylglycerophosphate => Phosphatidylglycerol. Phosphatidylglycerophosphate + H2O <=> Phosphatidylglycerol + Orthophosphate (R02029, EC 3.1.3.27). Catalysed by phosphatidylglycerophosphatase A: pgpA (NCTC11533_00824).
CDP-diacylglycerol + Phosphatidylglycerol => Cardiolipin. Phosphatidylglycerol + CDP-diacylglycerol <=> Cardiolipin + CMP (R02030, EC 2.7.8.41). Catalysed by cardiolipin synthase (CMP-forming): pgsA2 (NCTC11533_02673).
CDP-diacylglycerol => Phosphatidylcholine. CDP-diacylglycerol + Choline <=> CMP + Phosphatidylcholine (R05794, EC 2.7.8.24). Catalysed by phosphatidylcholine synthase: lidK (NCTC11533_01512).

Modules complete in this genome
Phosphatidylethanolamine (PE) biosynthesis, PA => PS => PE (M00093)
